Organism: Geodermatophilus obscurus DSM 43160, genome GCF_000025345.1 (Actinomycetota); 13 of 15 orthologous groups of one pathway present.

- NuoD, NADH:ubiquinone oxidoreductase 49 kD subunit (chain D) (COG0649; EC 7.1.1.2): GOBS_RS22310 (WP_012950530.1, 443 aa)
- NuoK, NADH:ubiquinone oxidoreductase subunit 11 or 4L (chain K) (COG0713; EC 7.1.1.2): GOBS_RS08390 (WP_012947854.1, 105 aa), GOBS_RS22275 (WP_012950523.1, 99 aa)
- NuoA, NADH:ubiquinone oxidoreductase subunit 3 (chain A) (COG0838; EC 7.1.1.2): GOBS_RS08370 (WP_012947850.1, 113 aa), GOBS_RS22325 (WP_012950533.1, 120 aa)
- NuoJ, NADH:ubiquinone oxidoreductase subunit 6 (chain J) (COG0839; EC 7.1.1.2): GOBS_RS08385 (WP_012947853.1, 193 aa), GOBS_RS22280 (WP_012950524.1, 273 aa)
- NuoC, NADH:ubiquinone oxidoreductase 27 kD subunit (chain C) (COG0852; EC 7.1.1.2): GOBS_RS22315 (WP_012950531.1, 245 aa)
- NuoH, NADH:ubiquinone oxidoreductase subunit 1 (chain H) (COG1005; EC 7.1.1.2): GOBS_RS08380 (WP_012947852.1, 318 aa), GOBS_RS22290 (WP_012950526.1, 486 aa)
- NuoN, NADH:ubiquinone oxidoreductase subunit 2 (chain N) (COG1007; EC 7.1.1.2): GOBS_RS08405 (WP_012947857.1, 487 aa), GOBS_RS22260 (WP_012950520.1, 515 aa)
- NuoM, NADH:ubiquinone oxidoreductase subunit 4 (chain M) (COG1008; EC 7.1.1.2): GOBS_RS08400 (WP_041241407.1, 546 aa), GOBS_RS22265 (WP_012950521.1, 545 aa)
- NuoL, Membrane H+-translocase/NADH:ubiquinone oxidoreductase subunit 5 (chain L)/Multisubunit Na+/H+ antiporter, MnhA subunit (COG1009; EC 7.1.1.2): GOBS_RS02480 (WP_012946717.1, 958 aa), GOBS_RS08395 (WP_012947855.1, 626 aa), GOBS_RS14295 (WP_012948976.1, 948 aa), GOBS_RS22270 (WP_012950522.1, 631 aa)
- NuoG, NADH dehydrogenase/NADH:ubiquinone oxidoreductase 75 kD subunit (chain G) (COG1034; EC 7.1.1.2): GOBS_RS22295 (WP_012950527.1, 818 aa)
- NuoI, Formate hydrogenlyase subunit 6/NADH:ubiquinone oxidoreductase 23 kD subunit (chain I) (COG1143; EC 7.1.1.2): GOBS_RS22285 (WP_243697574.1, 231 aa)
- NuoF, NADH:ubiquinone oxidoreductase, NADH-binding 51 kD subunit (chain F) (COG1894; EC 7.1.1.2): GOBS_RS22300 (WP_012950528.1, 442 aa)
- NuoE, NADH:ubiquinone oxidoreductase 24 kD subunit (chain E) (COG1905; EC 7.1.1.2): GOBS_RS25810 (WP_012950529.1, 341 aa)
Not found in this genome: NuoB (COG0377), NDUFA12 (COG3761)

Pathway or system: NADH dehydrogenase.
